Nicotinate and nicotinamide metabolism - Anarhichas minor (spotted wolffish)
KEGG pathway amir00760
Organism: Anarhichas minor (spotted wolffish) (Eukaryotes > Animals > Fishes > other Teleostei)
Projected from a reference pathway through KEGG orthologs, so not all of it need apply to this organism.
Only part of this genome's gene assignments is listed here.
Class: Metabolism > Metabolism of cofactors and vitamins

## Reactions
- Nicotinate D-ribonucleotide <=> Deamino-NAD+. ATP + Nicotinate D-ribonucleotide <=> Diphosphate + Deamino-NAD+ (R03005, EC 2.7.7.1, 2.7.7.18). Catalysed by nicotinamide mononucleotide adenylyltransferase: nmnat2 (142956731).
- Deamino-NAD+ => NAD+. ATP + Deamino-NAD+ + L-Glutamine + H2O <=> AMP + Diphosphate + NAD+ + L-Glutamate (R00257, EC 6.3.5.1). Catalysed by NAD+ synthase (glutamine-hydrolysing): nadsyn1 (142933710).
- Nicotinate D-ribonucleotide <=> Nicotinate. Nicotinate D-ribonucleotide + Diphosphate + ADP + Orthophosphate <=> Nicotinate + 5-Phospho-alpha-D-ribose 1-diphosphate + ATP + H2O + H+ (R01724, EC 6.3.4.21). Catalysed by nicotinate phosphoribosyltransferase: naprt (142946886).
- Nicotinate D-ribonucleotide => Nicotinate D-ribonucleoside. Nicotinate D-ribonucleotide + H2O <=> Nicotinate D-ribonucleoside + Orthophosphate (R03346, EC 3.1.3.5). Catalysed by 5'-nucleotidase: 142942244, nt5c2a (142943983), nt5c2l1 (142947726), nt5c2b (142948493), 142968299, nt5c1aa (142971957).
- Nicotinate D-ribonucleoside => Nicotinate D-ribonucleotide. Nicotinate D-ribonucleotide + ADP <=> Nicotinate D-ribonucleoside + ATP (R03347, EC 2.7.1.173). Catalysed by nicotinamide/nicotinate riboside kinase: mibp2 (142934312), mibp (142946560), 142956517.
- Deamino-NAD+ => Nicotinate D-ribonucleotide. Deamino-NAD+ + H2O <=> AMP + Nicotinate D-ribonucleotide (R03004, EC 3.6.1.22). Catalysed by NAD+ diphosphatase: nudt12 (142934355).
- 1-Methylnicotinamide => N1-Methyl-4-pyridone-5-carboxamide. 1-Methylnicotinamide + Oxygen + H2O <=> N1-Methyl-4-pyridone-5-carboxamide + Hydrogen peroxide + H+ (R04085, EC 1.2.3.1). Catalysed by aldehyde oxidase: aox6 (142952929).
- 1-Methylnicotinamide => N1-Methyl-2-pyridone-5-carboxamide. 1-Methylnicotinamide + Oxygen + H2O <=> N1-Methyl-2-pyridone-5-carboxamide + Hydrogen peroxide + H+ (R08408, EC 1.2.3.1). Catalysed by aldehyde oxidase: aox6.
- NAD+ => Nicotinamide D-ribonucleotide. NAD+ + H2O <=> AMP + Nicotinamide D-ribonucleotide (R00103, EC 3.6.1.22). Catalysed by NAD+ diphosphatase: nudt12.
- Nicotinamide D-ribonucleotide <=> NAD+. ATP + Nicotinamide D-ribonucleotide <=> Diphosphate + NAD+ (R00137, EC 2.7.7.1, 2.7.7.18). Catalysed by nicotinamide mononucleotide adenylyltransferase: nmnat2.
- NAD+ => NADP+. ATP + NAD+ <=> ADP + NADP+ (R00104, EC 2.7.1.23). Catalysed by NAD+ kinase: nadkb (142956094).
- NAD+ => Nicotinamide. NAD+ + Histone N6-acetyl-L-lysine + H2O <=> Nicotinamide + Histone-L-lysine + O-Acetyl-ADP-ribose + H+ (R10633, EC 2.3.1.286). Catalysed by NAD-dependent protein deacetylase sirtuin 3: 142947372; NAD-dependent protein deacetylase sirtuin 5: sirt5 (142946882), 142956649.
- NAD+ => Nicotinamide. NAD+ + Protein N6-acetyl-L-lysine + H2O <=> Nicotinamide + Protein lysine + O-Acetyl-ADP-ribose + H+ (R10634, EC 2.3.1.286). Catalysed by NAD-dependent protein deacetylase sirtuin 3: 142947372; NAD-dependent protein deacetylase sirtuin 5: sirt5, 142956649.
- NAD+ <=> NADP+. NADPH + NAD+ + H+ <=> NADP+ + NADH + H+ (R13176, EC 7.1.1.1). Catalysed by proton-translocating NAD(P)+ transhydrogenase: nnt2 (142934161), nnt (142947802).
- Nicotinamide D-ribonucleotide <=> Nicotinamide. Nicotinamide D-ribonucleotide + Diphosphate <=> Nicotinamide + 5-Phospho-alpha-D-ribose 1-diphosphate (R01271, EC 2.4.2.12). Catalysed by nicotinamide phosphoribosyltransferase: nampt1 (142971011).
- Nicotinamide D-ribonucleotide => Nicotinamide-beta-riboside. Nicotinamide D-ribonucleotide + H2O <=> Nicotinamide-beta-riboside + Orthophosphate (R02323, EC 3.1.3.5). Catalysed by 5'-nucleotidase: 142942244, nt5c2a, nt5c2l1, nt5c2b, 142968299, nt5c1aa.
- Nicotinamide-beta-riboside => Nicotinamide D-ribonucleotide. ATP + Nicotinamide-beta-riboside <=> ADP + Nicotinamide D-ribonucleotide (R02324, EC 2.7.1.22). Catalysed by nicotinamide/nicotinate riboside kinase: mibp2, mibp, 142956517.

## Modules complete in this genome
- NAD biosynthesis, tryptophan => quinolinate => NAD (M00912)
